Organism: Elaeis guineensis
Source: MapMan bin assignment (PLAZA 5.0)

Genes assigned to this bin (2):
- p5.00_sc00020_p0153
- p5.00_sc00096_p0022

MapMan bin: Cellular respiration > tricarboxylic acid cycle > citrate synthase
Identifier: 2.3.1
Parent bin: Cellular respiration > tricarboxylic acid cycle
